Pantothenate/CoA biosynthesis in Candidatus Pristimantibacillus lignocellulolyticus

Genome GCA_023639215.1 (Bacilli); 7 of 13 orthologous groups present.

- PanB, Ketopantoate hydroxymethyltransferase (COG0413; EC 2.1.2.11): NAG76_20050 (URN94091.1, 283 aa)
- PanE, Ketopantoate reductase (COG1893; EC 1.1.1.169): NAG76_08590 (URN96254.1, 298 aa), NAG76_15160 (URN93169.1, 317 aa)
- PanD, Aspartate 1-decarboxylase (COG0853; EC 4.1.1.11): NAG76_01835 (URN95025.1, 144 aa), NAG76_20040 (URN94089.1, 127 aa)
- PanC, Pantothenate synthetase (pantoate--beta-alanine ligase, AMP-forming) (COG0414; EC 6.3.2.1): NAG76_20045 (URN94090.1, 297 aa)
- CoaBC, Phosphopantothenoylcysteine synthetase (COG0452; EC 4.1.1.36;EC 6.3.2.5): NAG76_15740 (URN93275.1, 406 aa)
- CoaD, Phosphopantetheine adenylyltransferase (COG0669; EC 2.7.7.3): NAG76_16115 (URN93347.1, 170 aa)
- CoaE, Dephospho-CoA kinase (COG0237; EC 2.7.1.24): NAG76_22125 (URN96907.1, 198 aa)
Not found in this genome: GadA (COG0076), aPPS (COG1701), CoaA (COG1072), PanK (COG5146), PoK (COG1829), CAB4 (COG1019)
